One subsystem of EMBL GEMs Helicobacter bizzozeronii CIII 1, a genome-scale metabolic model of Helicobacter bizzozeronii CIII 1: 12 reactions and 7 genes.
The model file names no subsystems; reactions are grouped by the subsystem or pathway that their identifiers have in BiGG, VMH, KEGG or MetaCyc, so a group may be only a fragment of its pathway.

1. ATP synthase (four protons for one ATP) (periplasm), EC 3.6.3.14
   ADP [cytosol] + Phosphate [cytosol] + 4 H+ [periplasm] => ATP [cytosol] + 3 H+ [cytosol] + H2O [cytosol]

2. Formate dehydrogenase (quinone-8: 2 protons), EC 1.2.2.1
   Formate [cytosol] + 3 H+ [cytosol] + Ubiquinone-8 [cytosol] => CO2 [cytosol] + Ubiquinol-8 [cytosol] + 2 H+ [extracellular space]
   Genes: WP_041602840.1

3. L-Lactate dehydrogenase (ubiquinone), EC 1.1.2.3
   L-Lactate + Ubiquinone-8 => Pyruvate + Ubiquinol-8  (cytosol)
   Genes: WP_013890659.1 and WP_013890660.1 and C5684_RS00020

4. NADPH Quinone Reductase (Ubiquinone-8)
   H+ + Nicotinamide adenine dinucleotide phosphate - reduced + Ubiquinone-8 => Nicotinamide adenine dinucleotide phosphate + Ubiquinol-8  (cytosol)
   Genes: WP_013890964.1

5. Thioredoxin reductase (NADPH), EC 1.8.1.9
   H+ + Nicotinamide adenine dinucleotide phosphate - reduced + Oxidized thioredoxin => Nicotinamide adenine dinucleotide phosphate + Reduced thioredoxin  (cytosol)

6. Dimethyl sulfoxide reductase (Menaquinol 8)
   Menaquinol 8 [cytosol] + Dimethyl sulfoxide [extracellular space] => Menaquinone 8 [cytosol] + Dimethyl sulfide [extracellular space] + H2O [extracellular space]
   Genes: WP_013890500.1 and WP_013890501.1

7. L-Lactate dehydrogenase (menaquinone), EC 1.1.2.3
   L-Lactate + Menaquinone 8 => Menaquinol 8 + Pyruvate  (cytosol)
   Genes: WP_013890659.1 and WP_013890660.1 and C5684_RS00020

8. Trimethylamine N-oxide reductase (menaquinol 8)
   Menaquinol 8 [cytosol] + H+ [extracellular space] + Trimethylamine N-oxide [extracellular space] => Menaquinone 8 [cytosol] + H2O [extracellular space] + Trimethylamine [extracellular space]
   Genes: WP_013890500.1 and WP_013890501.1

9. NADPH Quinone Reductase (Menaquinone-8)
   H+ + Menaquinone 8 + Nicotinamide adenine dinucleotide phosphate - reduced => Menaquinol 8 + Nicotinamide adenine dinucleotide phosphate  (cytosol)
   Genes: WP_013890964.1

10. Dimethyl sulfoxide reductase (Demethylmenaquinol 8)
   2-Demethylmenaquinol 8 [cytosol] + Dimethyl sulfoxide [extracellular space] => 2-Demethylmenaquinone 8 [cytosol] + Dimethyl sulfide [extracellular space] + H2O [extracellular space]
   Genes: WP_013890500.1 and WP_013890501.1

11. NADPH Quinone Reductase (2-Demethylmenaquinone-8)
   2-Demethylmenaquinone 8 + H+ + Nicotinamide adenine dinucleotide phosphate - reduced => 2-Demethylmenaquinol 8 + Nicotinamide adenine dinucleotide phosphate  (cytosol)
   Genes: WP_013890964.1

12. Trimethylamine N-oxide reductase (demethylmenaquinol 8)
   2-Demethylmenaquinol 8 [cytosol] + H+ [extracellular space] + Trimethylamine N-oxide [extracellular space] => 2-Demethylmenaquinone 8 [cytosol] + H2O [extracellular space] + Trimethylamine [extracellular space]
   Genes: WP_013890500.1 and WP_013890501.1

Genes: WP_013890500.1, WP_013890501.1, WP_041602840.1, WP_013890659.1, WP_013890660.1, C5684_RS00020, WP_013890964.1

Subsystem: Oxidative Phosphorylation